Pathway: O-Antigen nucleotide sugar biosynthesis - Hafnia paralvei
KEGG pathway hpar00541
Organism: Hafnia paralvei (Prokaryotes > Bacteria > Enterobacteria > Hafnia)
Projected from a reference pathway through KEGG orthologs, so not all of it need apply to this organism.
Only part of this genome's gene assignments is listed here.
Class: Metabolism > Glycan biosynthesis and metabolism

Und-P-alpha-L-Ara4N biosynthesis, UDP-Glc => UDP-L-Ara4FN => Und-P-alpha-L-Ara4N (module M00761, complete in this genome):
(1) UDP-glucose => UDP-glucuronate. UDP-glucose + H2O + 2 NAD+ <=> UDP-glucuronate + 2 NADH + 2 H+ (R00286, EC 1.1.1.22). Catalysed by UDPglucose 6-dehydrogenase: AL518_12465.
(2) UDP-glucuronate => UDP-L-Ara4O. UDP-glucuronate + NAD+ <=> UDP-L-Ara4O + CO2 + NADH + H+ (R07658, EC 1.1.1.305). Catalysed by UDP-4-amino-4-deoxy-L-arabinose formyltransferase / UDP-glucuronic acid dehydrogenase (UDP-4-keto-hexauronic acid decarboxylating): AL518_15205.
(3) UDP-L-Ara4O => UDP-L-Ara4N. UDP-L-Ara4O + L-Glutamate <=> UDP-L-Ara4N + 2-Oxoglutarate (R07659, EC 2.6.1.87). Catalysed by UDP-4-amino-4-deoxy-L-arabinose-oxoglutarate aminotransferase: AL518_15215.
(4) UDP-L-Ara4N => UDP-L-Ara4FN. 10-Formyltetrahydrofolate + UDP-L-Ara4N <=> Tetrahydrofolate + UDP-L-Ara4FN (R07660, EC 2.1.2.13). Catalysed by UDP-4-amino-4-deoxy-L-arabinose formyltransferase / UDP-glucuronic acid dehydrogenase (UDP-4-keto-hexauronic acid decarboxylating): AL518_15205.
(5) UDP-L-Ara4FN => Undecaprenyl phosphate alpha-L-Ara4FN. UDP-L-Ara4FN + di-trans,poly-cis-Undecaprenyl phosphate <=> Undecaprenyl phosphate alpha-L-Ara4FN + UDP (R07661, EC 2.4.2.53). Catalysed by undecaprenyl-phosphate 4-deoxy-4-formamido-L-arabinose transferase: AL518_15210.
(6) Undecaprenyl phosphate alpha-L-Ara4FN => Undecaprenyl phosphate alpha-L-Ara4N. Undecaprenyl phosphate alpha-L-Ara4FN + H2O <=> Undecaprenyl phosphate alpha-L-Ara4N + Formate (R07662, EC 3.5.1.-). Catalysed by undecaprenyl phosphate-alpha-L-ara4FN deformylase: AL518_15200.

ADP-LDmanHep biosynthesis, sedoheptulose-7P => ADP-LDmanHep (module M00064, complete in this genome):
(1) Sedoheptulose 7-phosphate <=> D-glycero-beta-D-manno-Heptose 7-phosphate (R05645, EC 5.3.1.28). Catalysed by D-sedoheptulose 7-phosphate isomerase: gmhA (AL518_09175).
(2) D-glycero-beta-D-manno-Heptose 7-phosphate => D-glycero-beta-D-manno-Heptose 1,7-bisphosphate. ATP + D-glycero-beta-D-manno-Heptose 7-phosphate <=> ADP + D-glycero-beta-D-manno-Heptose 1,7-bisphosphate (R05646, EC 2.7.1.167). Catalysed by D-beta-D-heptose 7-phosphate kinase / D-beta-D-heptose 1-phosphate adenosyltransferase: AL518_01630.
(3) D-glycero-beta-D-manno-Heptose 1,7-bisphosphate => D-glycero-beta-D-manno-Heptose 1-phosphate. D-glycero-beta-D-manno-Heptose 1,7-bisphosphate + H2O <=> D-glycero-beta-D-manno-Heptose 1-phosphate + Orthophosphate (R05647, EC 3.1.3.82). Catalysed by D-glycero-D-manno-heptose 1,7-bisphosphate phosphatase: AL518_07935.
(4) D-glycero-beta-D-manno-Heptose 1-phosphate => ADP-D-glycero-beta-D-manno-heptose. ATP + D-glycero-beta-D-manno-Heptose 1-phosphate <=> Diphosphate + ADP-D-glycero-beta-D-manno-heptose (R05644, EC 2.7.7.70). Catalysed by D-beta-D-heptose 7-phosphate kinase / D-beta-D-heptose 1-phosphate adenosyltransferase: AL518_01630.
(5) ADP-D-glycero-beta-D-manno-heptose <=> ADP-L-glycero-beta-D-manno-heptose (R05176, EC 5.1.3.20). Catalysed by ADP-L-glycero-D-manno-heptose 6-epimerase: AL518_04310.

CMP-KDO biosynthesis, ribulose-5P => CMP-KDO (module M00063, complete in this genome):
(1) D-Ribulose 5-phosphate <=> D-Arabinose 5-phosphate. D-Arabinose 5-phosphate <=> D-Ribulose 5-phosphate (R01530, EC 5.3.1.13). Catalysed by arabinose-5-phosphate isomerase: AL518_07655.
(2) D-Arabinose 5-phosphate => 3-Deoxy-D-manno-octulosonate 8-phosphate. 3-Deoxy-D-manno-octulosonate 8-phosphate + Orthophosphate <=> Phosphoenolpyruvate + D-Arabinose 5-phosphate + H2O (R03254, EC 2.5.1.55). Catalysed by 2-dehydro-3-deoxyphosphooctonate aldolase (KDO 8-P synthase): AL518_16155.
(3) 3-Deoxy-D-manno-octulosonate 8-phosphate => 3-Deoxy-D-manno-octulosonate. 3-Deoxy-D-manno-octulosonate 8-phosphate + H2O <=> 3-Deoxy-D-manno-octulosonate + Orthophosphate (R03350, EC 3.1.3.45). Catalysed by 3-deoxy-D-manno-octulosonate 8-phosphate phosphatase (KDO 8-P phosphatase): kdsC (AL518_07650).
(4) 3-Deoxy-D-manno-octulosonate => CMP-3-deoxy-D-manno-octulosonate. CTP + 3-Deoxy-D-manno-octulosonate <=> Diphosphate + CMP-3-deoxy-D-manno-octulosonate (R03351, EC 2.7.7.38). Catalysed by 3-deoxy-manno-octulosonate cytidylyltransferase (CMP-KDO synthetase): AL518_17345.

dTDP-L-Rha biosynthesis, Glc-1P => dTDP-L-Rha (module M00793, complete in this genome):
(1) D-Glucose 1-phosphate => dTDP-glucose. dTTP + D-Glucose 1-phosphate <=> Diphosphate + dTDP-glucose (R02328, EC 2.7.7.24). Catalysed by glucose-1-phosphate thymidylyltransferase: AL518_12400.
(2) dTDP-glucose => dTDP-4-oxo-6-deoxy-D-glucose. dTDP-glucose <=> dTDP-4-oxo-6-deoxy-D-glucose + H2O (R06513, EC 4.2.1.46). Catalysed by dTDP-glucose 4,6-dehydratase: AL518_03885.
(3) dTDP-4-oxo-6-deoxy-D-glucose <=> dTDP-4-dehydro-beta-L-rhamnose (R06514, EC 5.1.3.13). Catalysed by dTDP-4-dehydrorhamnose 3,5-epimerase: rfbC (AL518_12405).
(4) dTDP-4-dehydro-beta-L-rhamnose => dTDP-L-rhamnose. dTDP-L-rhamnose + NADP+ <=> dTDP-4-dehydro-beta-L-rhamnose + NADPH + H+ (R02777, EC 1.1.1.133). Catalysed by dTDP-4-dehydrorhamnose reductase: AL518_12395.

dTDP-D-Fuc4NAc biosynthesis, Glc-1P => dTDP-D-Fuc4NAc (module M01025, complete in this genome):
(1) D-Glucose 1-phosphate => dTDP-glucose. Reaction R02328 (AL518_12400), as in step 1 of module M00793.
(2) dTDP-glucose => dTDP-4-oxo-6-deoxy-D-glucose. Reaction R06513 (AL518_03885), as in step 2 of module M00793.
(3) dTDP-4-oxo-6-deoxy-D-glucose => dTDP-4-amino-4,6-dideoxy-D-galactose. dTDP-4-amino-4,6-dideoxy-D-galactose + 2-Oxoglutarate <=> dTDP-4-oxo-6-deoxy-D-glucose + L-Glutamate (R04438, EC 2.6.1.59). Catalysed by dTDP-4-amino-4,6-dideoxygalactose transaminase: AL518_03875.
(4) dTDP-4-amino-4,6-dideoxy-D-galactose => dTDP-4-acetamido-4,6-dideoxy-alpha-D-galactose. Acetyl-CoA + dTDP-4-amino-4,6-dideoxy-D-galactose <=> CoA + dTDP-4-acetamido-4,6-dideoxy-alpha-D-galactose (R10142, EC 2.3.1.210). Catalysed by dTDP-4-amino-4,6-dideoxy-D-galactose acyltransferase: AL518_03880.

UDP-ManNAcA biosynthesis, UDP-GlcNAc => UDP-ManNAcA (module M01014, complete in this genome):
(1) UDP-N-acetyl-alpha-D-glucosamine <=> UDP-N-acetyl-D-mannosamine (R00420, EC 5.1.3.14). Catalysed by UDP-N-acetylglucosamine 2-epimerase (non-hydrolysing): AL518_03895.
(2) UDP-N-acetyl-D-mannosamine => UDP-N-acetyl-D-mannosaminouronate. UDP-N-acetyl-D-mannosamine + 2 NAD+ + H2O <=> UDP-N-acetyl-D-mannosaminouronate + 2 NADH + 2 H+ (R03317, EC 1.1.1.336). Catalysed by UDP-N-acetyl-D-mannosaminuronic acid dehydrogenase: AL518_03890.

GDP-DDmanHep biosynthesis, sedoheptulose-7P => GDP-DDmanHep (module M01028, partly present):
(1) Sedoheptulose 7-phosphate <=> D-glycero-alpha-D-manno-Heptose 7-phosphate (R09769, EC 5.3.1.28). Catalysed by D-sedoheptulose 7-phosphate isomerase: gmhA.
(2) D-glycero-alpha-D-manno-Heptose 7-phosphate => D-glycero-alpha-D-manno-Heptose 1,7-bisphosphate. Reaction R09770.
(3) D-glycero-alpha-D-manno-Heptose 1,7-bisphosphate => D-glycero-alpha-D-manno-Heptose 1-phosphate. D-glycero-alpha-D-manno-Heptose 1,7-bisphosphate + H2O <=> D-glycero-alpha-D-manno-Heptose 1-phosphate + Orthophosphate (R09771, EC 3.1.3.83). Catalysed by D-glycero-D-manno-heptose 1,7-bisphosphate phosphatase: AL518_07935.
(4) D-glycero-alpha-D-manno-Heptose 1-phosphate => GDP-D-glycero-alpha-D-manno-heptose. Reaction R09772.

Further reactions:
N-Acetyl-D-mannosamine => N-Acetyl-D-mannosamine 6-phosphate. ATP + N-Acetyl-D-mannosamine <=> ADP + N-Acetyl-D-mannosamine 6-phosphate (R02705, EC 2.7.1.60). Catalysed by N-acylmannosamine kinase: AL518_07750.
UDP-N-acetyl-2-amino-2-deoxy-D-glucuronate => UDP-2-acetamido-2-deoxy-alpha-D-ribo-hex-3-uluronate. UDP-N-acetyl-2-amino-2-deoxy-D-glucuronate + NAD+ <=> UDP-2-acetamido-2-deoxy-alpha-D-ribo-hex-3-uluronate + NADH + H+ (R10140, EC 1.1.1.335). Catalysed by UDP-N-acetyl-2-amino-2-deoxyglucuronate dehydrogenase: AL518_10040.
N-Acetylneuraminate => N-Acetyl-D-mannosamine. N-Acetylneuraminate <=> N-Acetyl-D-mannosamine + Pyruvate (R01811, EC 4.1.3.3). Catalysed by N-acetylneuraminate lyase: nanA (AL518_08080).
D-Glucose 1-phosphate <=> UDP-glucose. UTP + D-Glucose 1-phosphate <=> Diphosphate + UDP-glucose (R00289, EC 2.7.7.9). Catalysed by UTP--glucose-1-phosphate uridylyltransferase: AL518_12455, galU (AL518_13560).
N-Acetyl-alpha-D-glucosamine 1-phosphate => UDP-N-acetyl-alpha-D-glucosamine. UTP + N-Acetyl-alpha-D-glucosamine 1-phosphate <=> Diphosphate + UDP-N-acetyl-alpha-D-glucosamine (R00416, EC 2.7.7.23). Catalysed by bifunctional UDP-N-acetylglucosamine pyrophosphorylase / glucosamine-1-phosphate N-acetyltransferase: glmU (AL518_04755).

Modules complete in this genome:
CMP-KDO biosynthesis, ribulose-5P => CMP-KDO (M00063)
ADP-LDmanHep biosynthesis, sedoheptulose-7P => ADP-LDmanHep (M00064)
Und-P-alpha-L-Ara4N biosynthesis, UDP-Glc => UDP-L-Ara4FN => Und-P-alpha-L-Ara4N (M00761)
dTDP-L-Rha biosynthesis, Glc-1P => dTDP-L-Rha (M00793)
UDP-ManNAcA biosynthesis, UDP-GlcNAc => UDP-ManNAcA (M01014)
dTDP-D-Fuc4NAc biosynthesis, Glc-1P => dTDP-D-Fuc4NAc (M01025)
